spermine biosynthesis

Organism: Zea mays CML103
Source: MaizeGDB_E2P2_CML103 E2P2 pathway table (computationally predicted pathway/genome database)

Reactions in order:
1. S-adenosyl-L-methionine + H+ => S-adenosyl 3-(methylsulfanyl)propylamine + CO2 (EC 4.1.1.50; SAMDECARB-RXN)
   enzyme: adenosylmethionine decarboxylase, encoded by Zm00021ab078830, Zm00021ab078840, Zm00021ab186710, Zm00021ab318790, Zm00021ab318800, Zm00021ab318830, Zm00021ab318840, Zm00021ab318850, Zm00021ab318860, Zm00021ab433700
2. spermidine + S-adenosyl 3-(methylsulfanyl)propylamine => H+ + spermine + S-methyl-5'-thioadenosine (EC 2.5.1.22; SPERMINE-SYNTHASE-RXN)
   enzyme: spermine synthase, encoded by Zm00021ab207030, Zm00021ab233210, Zm00021ab389420

Genes (13): Zm00021ab078830, Zm00021ab078840, Zm00021ab186710, Zm00021ab318790, Zm00021ab318800, Zm00021ab318830, Zm00021ab318840, Zm00021ab318850, Zm00021ab318860, Zm00021ab433700, Zm00021ab207030, Zm00021ab233210, Zm00021ab389420

Identifier: ARGSPECAT-PWY
Pathway class: Amide, Amidine, Amine, and Polyamine Biosynthesis
Linked pathways: spermine -> β-alanine biosynthesis; S-adenosyl-L-methionine -> S-adenosyl-L-methionine biosynthesis; spermidine -> spermidine biosynthesis I
Evidence in the reference record: experimental
References: PMID 3157043, 9573363

Summary (from the reference record of this pathway):
General Information: The polyamines (the most common of which are putrescine, spermidine and spermine) are a group of positively charged organic polycations that are involved in many biological processes, including binding to nucleic acids, stabilizing membranes, and stimulating several enzymes. In plants, polyamines have been involved in senescence and morphogenesis [PMID 11537482]. Their specific molecular functions in vivo are however not yet fully understood. putrescine and spermidine are found in all life forms, and spermine is found mostly in eukaryotes. spermine is formed by the addition of a propylamine moiety to spermidine, catalyzed by an aminopropyltransferase termed spermine synthase. The propylamine group is transferred from S-adenosyl 3-(methylthio)propylamine, which is produced by the action of the pyruvoyl-containing enzyme adenosylmethionine decarboxylase. The other product of the aminopropyltransferase reaction is S-methyl-5'-thioadenosine (MTA), which is recycled back to L-methionine.
